Organism: Cenchrus purpureus
Source: MapMan bin assignment (PLAZA 5.0)

Genes assigned to this bin (5):
GWHGAORA023462, GWHGAORA027889, GWHGAORA029205, GWHGAORA036264, GWHGAORA063008

MapMan bin: Protein biosynthesis > organelle machinery > mitochondrial ribosome > large ribosomal subunit proteome > component mtRPL27
Identifier: 17.7.1.1.24
Parent bin: Protein biosynthesis > organelle machinery > mitochondrial ribosome > large ribosomal subunit proteome
